Regulon: Tp7g26090 targets
Species: Thellungiella parvula
Database: PlantRegMap
Method: promoter motif matches that lie in conserved elements or pass the FunTFBS conservation filter

Targets with a functional binding site (FunTFBS) (165):
Tp1g00360, Tp1g03670, Tp1g04630, Tp1g07390, Tp1g07480, Tp1g07780, Tp1g07820, Tp1g13790, Tp1g14430, Tp1g14580, Tp1g15400, Tp1g16060, Tp1g16450, Tp1g16870, Tp1g17730, Tp1g18190, Tp1g18900, Tp1g20070, Tp1g21690, Tp1g22380, Tp1g25990, Tp1g27980, Tp1g32760, Tp1g35530, Tp1g36650,
Tp1g37350, Tp1g37360, Tp1g38270, Tp2g02780, Tp2g02960, Tp2g04520, Tp2g04670, Tp2g04710, Tp2g07660, Tp2g09260, Tp2g12370, Tp2g12930, Tp2g13940, Tp2g14520, Tp2g15800, Tp2g16080, Tp2g16520, Tp2g23970, Tp2g27460, Tp2g28030, Tp2g29120, Tp2g30590, Tp3g00560, Tp3g01140, Tp3g01740,
Tp3g02070, Tp3g02270, Tp3g03440, Tp3g04970, Tp3g07330, Tp3g08060, Tp3g08070, Tp3g10820, Tp3g11500, Tp3g13190, Tp3g15800, Tp3g19170, Tp3g22330, Tp4g03060, Tp4g11270, Tp4g11390, Tp4g13150, Tp4g14920, Tp4g18450, Tp4g19560, Tp4g19940, Tp4g20840, Tp4g21080, Tp4g21640, Tp4g21830,
Tp4g22770, Tp4g28920, Tp5g01250, Tp5g02960, Tp5g03690, Tp5g04910, Tp5g05990, Tp5g06080, Tp5g06100, Tp5g08290, Tp5g09480, Tp5g11130, Tp5g12890, Tp5g12900, Tp5g12980, Tp5g14050, Tp5g16180, Tp5g24170, Tp5g24190, Tp5g24840, Tp5g25750, Tp5g25890, Tp5g26500, Tp5g29140, Tp5g29250,
Tp5g29260, Tp5g30760, Tp5g34720, Tp5g35080, Tp5g35090, Tp5g35170, Tp5g36040, Tp6g00830, Tp6g01350, Tp6g04310, Tp6g07430, Tp6g08030, Tp6g09920, Tp6g12990, Tp6g14530, Tp6g15460, Tp6g16330, Tp6g17320, Tp6g17520, Tp6g17980, Tp6g17990, Tp6g18820, Tp6g20090, Tp6g20690, Tp6g22900,
Tp6g22910, Tp6g25550, Tp6g25590, Tp6g25840, Tp6g28120, Tp6g34090, Tp6g34400, Tp6g34860, Tp6g35640, Tp6g35720, Tp6g36510, Tp6g37650, Tp6g37660, Tp6g38810, Tp6g38950, Tp6g39450, Tp6g40490, Tp6g40910, Tp7g01380, Tp7g03200, Tp7g06200, Tp7g16100, Tp7g17890, Tp7g17900, Tp7g22230,
Tp7g22830, Tp7g23580, Tp7g24860, Tp7g24970, Tp7g25690, Tp7g25960, Tp7g27950, Tp7g29030, Tp7g29860, Tp7g30480, Tp7g31730, Tp7g32110, Tp7g33230, Tp7g35320, Tp7g35880

Targets with a motif in a conserved element (719):
Tp1g00020, Tp1g00090, Tp1g00160, Tp1g00170, Tp1g00180, Tp1g00580, Tp1g00590, Tp1g00790, Tp1g01710, Tp1g02430, Tp1g02720, Tp1g02750, Tp1g02760, Tp1g02770, Tp1g02850, Tp1g03770, Tp1g04610, Tp1g04660, Tp1g05450, Tp1g06980, Tp1g07060, Tp1g07360, Tp1g08320, Tp1g08330, Tp1g09060,
Tp1g09240, Tp1g09400, Tp1g09540, Tp1g10700, Tp1g10820, Tp1g11100, Tp1g11290, Tp1g11700, Tp1g11920, Tp1g12120, Tp1g12360, Tp1g12380, Tp1g12390, Tp1g12650, Tp1g12940, Tp1g13220, Tp1g13360, Tp1g14210, Tp1g14240, Tp1g14870, Tp1g14950, Tp1g15490, Tp1g16190, Tp1g16660, Tp1g16900,
Tp1g16910, Tp1g17290, Tp1g17350, Tp1g18280, Tp1g18660, Tp1g19030, Tp1g19140, Tp1g19260, Tp1g19270, Tp1g19280, Tp1g20400, Tp1g20810, Tp1g20870, Tp1g21790, Tp1g22330, Tp1g23400, Tp1g23410, Tp1g23420, Tp1g23640, Tp1g24180, Tp1g24390, Tp1g24670, Tp1g24780, Tp1g25710, Tp1g26320,
Tp1g27100, Tp1g27210, Tp1g27470, Tp1g27600, Tp1g27680, Tp1g27810, Tp1g28240, Tp1g28360, Tp1g28510, Tp1g28550, Tp1g28860, Tp1g28870, Tp1g32730, Tp1g33770, Tp1g34200, Tp1g34500, Tp1g35630, Tp1g35870, Tp1g36030, Tp1g36240, Tp1g36520, Tp1g36790, Tp1g37070, Tp1g37160, Tp1g37290,
Tp1g37780, Tp1g38150, Tp1g38210, Tp1g38320, Tp1g38610, Tp1g38760, Tp1g38770, Tp1g39060, Tp1g39070, Tp1g39320, Tp1g39560, Tp1g39900, Tp1g40290, Tp1g40300, Tp1g41050, Tp1g41460, Tp1g41480, Tp1g41820, Tp1g41840, Tp2g00240, Tp2g01460, Tp2g02940, Tp2g03260, Tp2g03890, Tp2g03940,
Tp2g04560, Tp2g05090, Tp2g05910, Tp2g07190, Tp2g08310, Tp2g08470, Tp2g08480, Tp2g08590, Tp2g10310, Tp2g11120, Tp2g11240, Tp2g11250, Tp2g11680, Tp2g12120, Tp2g12390, Tp2g12400, Tp2g12540, Tp2g12650, Tp2g12680, Tp2g13050, Tp2g14010, Tp2g14150, Tp2g14490, Tp2g14550, Tp2g15870,
Tp2g16350, Tp2g16770, Tp2g16810, Tp2g16930, Tp2g18250, Tp2g18710, Tp2g19360, Tp2g19390, Tp2g19820, Tp2g20620, Tp2g20630, Tp2g20670, Tp2g20720, Tp2g20820, Tp2g21240, Tp2g21880, Tp2g21890, Tp2g22070, Tp2g22240, Tp2g22840, Tp2g22980, Tp2g22990, Tp2g23210, Tp2g24270, Tp2g24590,
Tp2g24830, Tp2g25670, Tp2g25830, Tp2g26050, Tp2g26490, Tp2g26710, Tp2g27260, Tp2g27290, Tp2g27310, Tp2g27690, Tp2g27710, Tp2g27800, Tp2g27870, Tp2g28050, Tp2g28510, Tp2g28640, Tp2g28800, Tp2g29150, Tp2g29450, Tp2g29800, Tp2g30140, Tp2g30360, Tp2g30370, Tp2g30400, Tp2g30450,
Tp2g30550, Tp2g30600, Tp3g00180, Tp3g00260, Tp3g00270, Tp3g00430, Tp3g00600, Tp3g00700, Tp3g01070, Tp3g01270, Tp3g01340, Tp3g01660, Tp3g01770, Tp3g01850, Tp3g02140, Tp3g02600, Tp3g02710, Tp3g02720, Tp3g02750, Tp3g02850, Tp3g02950, Tp3g03220, Tp3g03250, Tp3g03350, Tp3g03710,
Tp3g03720, Tp3g03910, Tp3g03920, Tp3g04070, Tp3g04100, Tp3g04140, Tp3g04790, Tp3g04880, Tp3g05000, Tp3g05140, Tp3g05220, Tp3g05910, Tp3g06110, Tp3g06370, Tp3g06480, Tp3g06510, Tp3g06690, Tp3g06840, Tp3g07190, Tp3g07250, Tp3g07710, Tp3g07800, Tp3g07960, Tp3g08830, Tp3g08960,
Tp3g09170, Tp3g09180, Tp3g09420, Tp3g09800, Tp3g09940, Tp3g10020, Tp3g10150, Tp3g10180, Tp3g10440, Tp3g10680, Tp3g10980, Tp3g11410, Tp3g11810, Tp3g11900, Tp3g13460, Tp3g13780, Tp3g13980, Tp3g14920, Tp3g15150, Tp3g15210, Tp3g15510, Tp3g16020, Tp3g16230, Tp3g16280, Tp3g16490,
Tp3g16520, Tp3g16550, Tp3g16730, Tp3g16840, Tp3g17070, Tp3g17170, Tp3g17280, Tp3g17420, Tp3g17560, Tp3g17880, Tp3g17910, Tp3g18030, Tp3g19070, Tp3g19320, Tp3g20360, Tp3g20440, Tp3g20460, Tp3g21120, Tp3g21420, Tp3g21780, Tp3g21930, Tp3g22270, Tp3g22970, Tp3g23320, Tp3g24610,
Tp3g27310, Tp3g28220, Tp3g28400, Tp3g28570, Tp3g28600, Tp3g30310, Tp3g30320, Tp3g30410, Tp3g31380, Tp3g31520, Tp3g32240, Tp3g33100, Tp3g33550, Tp3g33570, Tp4g00110, Tp4g00300, Tp4g00470, Tp4g00780, Tp4g01040, Tp4g01300, Tp4g02090, Tp4g02790, Tp4g04310, Tp4g04680, Tp4g04970,
Tp4g05180, Tp4g05710, Tp4g05980, Tp4g08770, Tp4g12500, Tp4g13390, Tp4g13680, Tp4g13690, Tp4g13880, Tp4g14020, Tp4g14830, Tp4g14930, Tp4g15270, Tp4g15760, Tp4g15890, Tp4g15940, Tp4g15950, Tp4g17340, Tp4g17910, Tp4g18200, Tp4g19000, Tp4g19510, Tp4g19520, Tp4g19590, Tp4g19680,
Tp4g20000, Tp4g20300, Tp4g20360, Tp4g20890, Tp4g21070, Tp4g21150, Tp4g21250, Tp4g21260, Tp4g21270, Tp4g21490, Tp4g22020, Tp4g22030, Tp4g22080, Tp4g22250, Tp4g22300, Tp4g22480, Tp4g22740, Tp4g23090, Tp4g23100, Tp4g23710, Tp4g23920, Tp4g24110, Tp4g24890, Tp4g26070, Tp4g26190,
Tp4g26240, Tp4g26490, Tp4g26590, Tp4g27070, Tp4g27350, Tp4g27550, Tp4g27950, Tp4g28060, Tp4g28300, Tp4g28380, Tp4g28960, Tp4g29050, Tp4g29170, Tp4g29330, Tp4g30030, Tp5g00030, Tp5g00150, Tp5g00360, Tp5g00420, Tp5g00460, Tp5g00630, Tp5g00680, Tp5g00890, Tp5g01180, Tp5g01570,
Tp5g01790, Tp5g02480, Tp5g03060, Tp5g03610, Tp5g03730, Tp5g04150, Tp5g04220, Tp5g04620, Tp5g04740, Tp5g04800, Tp5g04830, Tp5g05020, Tp5g05800, Tp5g06990, Tp5g07040, Tp5g07550, Tp5g07730, Tp5g07760, Tp5g08380, Tp5g08470, Tp5g08530, Tp5g09300, Tp5g09320, Tp5g09950, Tp5g10000,
Tp5g10140, Tp5g11730, Tp5g11810, Tp5g12020, Tp5g12100, Tp5g12670, Tp5g12710, Tp5g13170, Tp5g13290, Tp5g13430, Tp5g13520, Tp5g13690, Tp5g14110, Tp5g14300, Tp5g14390, Tp5g14550, Tp5g14720, Tp5g14980, Tp5g15550, Tp5g15650, Tp5g15750, Tp5g15960, Tp5g16230, Tp5g16640, Tp5g17110,
Tp5g17930, Tp5g19910, Tp5g20520, Tp5g22700, Tp5g23100, Tp5g23540, Tp5g23560, Tp5g25060, Tp5g25200, Tp5g25260, Tp5g25530, Tp5g25780, Tp5g26380, Tp5g26480, Tp5g26530, Tp5g26710, Tp5g26790, Tp5g27260, Tp5g28110, Tp5g28210, Tp5g28350, Tp5g28380, Tp5g28620, Tp5g28650, Tp5g28940,
Tp5g29040, Tp5g29550, Tp5g29600, Tp5g29890, Tp5g29990, Tp5g30370, Tp5g30510, Tp5g30780, Tp5g31240, Tp5g31250, Tp5g31290, Tp5g32160, Tp5g32640, Tp5g32720, Tp5g32850, Tp5g33090, Tp5g33720, Tp5g33780, Tp5g34090, Tp5g34120, Tp5g34250, Tp5g34340, Tp5g34480, Tp5g34500, Tp5g34590,
Tp5g35220, Tp5g35530, Tp5g35950, Tp5g35980, Tp6g00300, Tp6g00740, Tp6g01270, Tp6g01540, Tp6g01600, Tp6g01950, Tp6g02290, Tp6g02410, Tp6g02820, Tp6g03020, Tp6g03110, Tp6g03130, Tp6g03350, Tp6g03920, Tp6g04140, Tp6g07560, Tp6g07700, Tp6g08390, Tp6g08400, Tp6g08980, Tp6g10230,
Tp6g12400, Tp6g12580, Tp6g13300, Tp6g13310, Tp6g13730, Tp6g13910, Tp6g14600, Tp6g14630, Tp6g15120, Tp6g15530, Tp6g16000, Tp6g16390, Tp6g16870, Tp6g17050, Tp6g17150, Tp6g17170, Tp6g17500, Tp6g18640, Tp6g18910, Tp6g19010, Tp6g19600, Tp6g19710, Tp6g19720, Tp6g19900, Tp6g19910,
Tp6g20170, Tp6g20570, Tp6g21410, Tp6g21420, Tp6g21960, Tp6g22340, Tp6g22370, Tp6g22690, Tp6g23050, Tp6g23260, Tp6g23270, Tp6g23420, Tp6g23520, Tp6g23760, Tp6g24200, Tp6g24230, Tp6g24440, Tp6g24730, Tp6g25040, Tp6g25120, Tp6g25210, Tp6g25300, Tp6g25330, Tp6g25350, Tp6g25360,
Tp6g25750, Tp6g25780, Tp6g25800, Tp6g25910, Tp6g26120, Tp6g26130, Tp6g26600, Tp6g26840, Tp6g26850, Tp6g27270, Tp6g27470, Tp6g27770, Tp6g27940, Tp6g28900, Tp6g29230, Tp6g29470, Tp6g29510, Tp6g29580, Tp6g29780, Tp6g29790, Tp6g30330, Tp6g30340, Tp6g30460, Tp6g30990, Tp6g31040,
Tp6g31310, Tp6g31430, Tp6g31440, Tp6g31750, Tp6g31760, Tp6g31890, Tp6g32120, Tp6g32420, Tp6g32440, Tp6g32590, Tp6g32600, Tp6g33240, Tp6g33270, Tp6g33390, Tp6g33770, Tp6g34350, Tp6g34540, Tp6g35760, Tp6g36060, Tp6g36280, Tp6g36330, Tp6g36670, Tp6g36860, Tp6g37050, Tp6g37170,
Tp6g37210, Tp6g37230, Tp6g37320, Tp6g38020, Tp6g38100, Tp6g38110, Tp6g38180, Tp6g38190, Tp6g38300, Tp6g38960, Tp6g39170, Tp6g39700, Tp6g40460, Tp6g40800, Tp6g40920, Tp6g41030, Tp6g41160, Tp7g00120, Tp7g00180, Tp7g02760, Tp7g03540, Tp7g03590, Tp7g04360, Tp7g05120, Tp7g06570,
Tp7g07700, Tp7g08460, Tp7g10090, Tp7g11440, Tp7g11500, Tp7g12120, Tp7g12200, Tp7g13050, Tp7g14330, Tp7g14360, Tp7g15360, Tp7g15550, Tp7g15570, Tp7g16870, Tp7g18020, Tp7g18480, Tp7g18490, Tp7g19300, Tp7g19880, Tp7g19990, Tp7g20200, Tp7g20470, Tp7g21400, Tp7g22220, Tp7g23720,
Tp7g24020, Tp7g24230, Tp7g24270, Tp7g24700, Tp7g24820, Tp7g24870, Tp7g25030, Tp7g25970, Tp7g26420, Tp7g27630, Tp7g27640, Tp7g27700, Tp7g28270, Tp7g28720, Tp7g28810, Tp7g29210, Tp7g30020, Tp7g30080, Tp7g31070, Tp7g31240, Tp7g31250, Tp7g31260, Tp7g31350, Tp7g32200, Tp7g32410,
Tp7g32480, Tp7g32650, Tp7g32660, Tp7g33480, Tp7g33700, Tp7g34320, Tp7g34900, Tp7g35120, Tp7g35280, Tp7g35430, Tp7g35550, Tp7g35690, Tp7g35870, Tp7g36160, Tp7g36700, Tp7g36880, Tp7g37130, Tp7g37220, Tp7g37480
